Oxidoreductases: acting on other nitrogenous compounds as donors (EC 1.7) in the metabolic network rhea_MYCMS of Mycoplasma mycoides subsp. mycoides SC (strain CCUG 32753 / NCTC 10114 / PG1)

- GMP reductase: GMP + NADPH + 2 H(+) <=> IMP + NADP(+) + NH4(+) [generic compartment 1]. Genes: MSC_0050. EC 1.7.1.7
- FMN-dependent NADH-azoreductase: 2-(4-dimethylaminophenyl)diazenylbenzoate + 2 NADH + 2 H(+) <=> 2 NAD(+) + anthranilate + N,N-dimethyl-1,4-phenylenediamine [generic compartment 1]. Genes: MSC_0029. EC 1.7.1.17
